A KEGG organism pathway
Organism: Petaurus breviceps papuanus (sugar glider) (Eukaryotes > Animals > Mammals > other Metatheria)
Genes are placed on KEGG's reference pathway by orthology. The organism may not use every step.

## Interactions and regulation (reference wiring, genes placed by orthology)
Key: -> activation, -| inhibition, => induced expression, =| repressed expression, --- binding, -+- dissociation, ..> indirect effect, -/- lost interaction, ... state change.
ABL1/BCR -> GRB2; 138145963 [STAT5A]/138145964 [STAT5B]
ABL1/BCR -> the complex of CRK/CRKL + CBL; SHC1 group (SHC1, SHC2, SHC3, SHC4) (phosphorylation)
ABL1/BCR ..> MYC
the complex of CRK/CRKL + CBL -> PIK3CB group (PIK3CB, PIK3CD, PIK3CA, PIK3R2, PIK3R1, 138165020 [PIK3R1_2_3], 138165383 [PIK3R1_2_3])
PIK3CB group is linked to AKT3/AKT2/AKT1 via Phosphatidylinositol-3,4,5-trisphosphate
AKT3/AKT2/AKT1 -> CHUK/IKBKB/IKBKG; MDM2/138153099 [MDM2] (phosphorylation)
AKT3/AKT2/AKT1 -| BAD; CDKN1B (phosphorylation)
BAD -| BCL2L1
CHUK/IKBKB/IKBKG phosphorylates NFKBIA
MDM2/138153099 [MDM2] -| TP53
GRB2 -> GAB2; SOS2/SOS1
GAB2 -> PIK3CB group; PTPN11/138154429 [PTPN11]
SOS2/SOS1 -> NRAS
NRAS -> BRAF/RAF1
BRAF/RAF1 -> MAP2K1/MAP2K2 (phosphorylation)
MAP2K1/MAP2K2 -> MAPK3/MAPK1 (phosphorylation)
138145963 [STAT5A]/138145964 [STAT5B] => BCL2L1
NFKB1/RELA -+- NFKBIA
TP53 => CDKN1A
CDKN1A -| the complex of CDK4/CDK6 + CCND1
the complex of CDK4/CDK6 + CCND1 phosphorylates RB1
TP53 -/- CDKN1A; GADD45B group (GADD45B, GADD45G, GADD45A, 138164875 [GADD45]); BAX; BAK1; DDB2; POLK
E2F1/E2F2/E2F3 -+- RB1
TGFB1/TGFB2/TGFB3 -> the complex of TGFBR2 + TGFBR1
the complex of TGFBR2 + TGFBR1 -> SMAD3 (phosphorylation)
SMAD4 --- SMAD3
MECOM -> the complex of HDAC1/HDAC2 + CTBP1/CTBP2
MECOM/RUNX1 -> the complex of HDAC1/HDAC2 + CTBP1/CTBP2

## Genes
PIK3CB (138142833): phosphatidylinositol-4,5-bisphosphate 3-kinase catalytic subunit alpha/beta/delta [K00922; EC 2.7.1.153]
PIK3CD (138154225): phosphatidylinositol-4,5-bisphosphate 3-kinase catalytic subunit alpha/beta/delta [K00922; EC 2.7.1.153]
PIK3CA (138174464): phosphatidylinositol-4,5-bisphosphate 3-kinase catalytic subunit alpha/beta/delta [K00922; EC 2.7.1.153]
CDK4 (138155249): (RefSeq) cyclin-dependent kinase 4 isoform X1 [K02089; EC 2.7.11.22]
CDK6 (138159864): (RefSeq) cyclin-dependent kinase 6 [K02091; EC 2.7.11.22]
BAD (138144806): Bcl-2-antagonist of cell death [K02158]
BAX (138173347): apoptosis regulator BAX [K02159]
NFKB1 (138165627): nuclear factor NF-kappa-B p105 subunit [K02580]
PIK3R2 (138143450): phosphoinositide-3-kinase regulatory subunit alpha/beta/delta [K02649]
138165020: phosphoinositide-3-kinase regulatory subunit alpha/beta/delta [K02649]
138165383: phosphoinositide-3-kinase regulatory subunit alpha/beta/delta [K02649]
PIK3R1 (138167502): phosphoinositide-3-kinase regulatory subunit alpha/beta/delta [K02649]
SOS2 (138156847): son of sevenless [K03099]
SOS1 (138177423): son of sevenless [K03099]
POLK (138167411): DNA polymerase kappa [K03511; EC 2.7.7.7]
GRB2 (138152519): growth factor receptor-bound protein 2 [K04364]
BRAF (138160673): (RefSeq) serine\/threonine-protein kinase B-raf isoform X1 [K04365; EC 2.7.11.1]
RAF1 (138158036): (RefSeq) RAF proto-oncogene serine\/threonine-protein kinase [K04366; EC 2.7.11.1]
MAP2K1 (138169106): (RefSeq) dual specificity mitogen-activated protein kinase kinase 1 isoform X1 [K04368; EC 2.7.12.2]
MAP2K2 (138160244): (RefSeq) dual specificity mitogen-activated protein kinase kinase 2 isoform X1 [K04369; EC 2.7.12.2]
MAPK3 (138142603): (RefSeq) mitogen-activated protein kinase 3 isoform X1 [K04371; EC 2.7.11.24]
MAPK1 (138171419): (RefSeq) mitogen-activated protein kinase 1 [K04371; EC 2.7.11.24]
MYC (138156088): Myc proto-oncogene protein [K04377]
TGFBR2 (138161713): (RefSeq) TGF-beta receptor type-2 [K04388; EC 2.7.11.30]
GADD45B (138152857): growth arrest and DNA-damage-inducible protein [K04402]
GADD45G (138161273): growth arrest and DNA-damage-inducible protein [K04402]
138164875: growth arrest and DNA-damage-inducible protein [K04402]
GADD45A (138165249): growth arrest and DNA-damage-inducible protein [K04402]
CRK (138162485): C-crk adapter molecule crk [K04438]
CRKL (138171408): C-crk adapter molecule crk [K04438]
TP53 (138173979): tumor protein p53 [K04451]
AKT3 (138143237): (RefSeq) RAC-gamma serine\/threonine-protein kinase [K04456; EC 2.7.11.1]
AKT2 (138154252): (RefSeq) RAC-beta serine\/threonine-protein kinase [K04456; EC 2.7.11.1]
AKT1 (138173755): (RefSeq) RAC-alpha serine\/threonine-protein kinase isoform X1 [K04456; EC 2.7.11.1]
MECOM (138157761): [histone H3]-lysine9 N-methyltransferase (ecotropic virus integration site 1 protein) [K04462; EC 2.1.1.367]
CHUK (138148571): (RefSeq) inhibitor of nuclear factor kappa-B kinase subunit alpha isoform X1 [K04467; EC 2.7.11.10]
CTBP1 (138148668): C-terminal binding protein [K04496; EC 1.1.1.428]
CTBP2 (138172134): C-terminal binding protein [K04496; EC 1.1.1.428]
SMAD4 (138173929): mothers against decapentaplegic homolog 4 [K04501]
CCND1 (138144947): G1/S-specific cyclin-D1 [K04503]
BCL2L1 (138150445): Bcl-2-like 1 (apoptosis regulator Bcl-X) [K04570]
TGFBR1 (138175346): (RefSeq) TGF-beta receptor type-1 isoform X1 [K04674; EC 2.7.11.30]
CBL (138145030): E3 ubiquitin-protein ligase CBL [K04707; EC 2.3.2.27]
NFKBIA (138156812): NF-kappa-B inhibitor alpha [K04734]
RELA (138144857): transcription factor p65 [K04735]
HDAC1 (138146309): histone deacetylase 1/2 [K06067; EC 3.5.1.98]
HDAC2 (138152921): histone deacetylase 1/2 [K06067; EC 3.5.1.98]
SHC1 (138153663): SHC-transforming protein 1 [K06279]
RB1 (138142585): retinoblastoma-associated protein [K06618]
ABL1 (138147109): (RefSeq) tyrosine-protein kinase ABL1 isoform X1 [K06619; EC 2.7.10.2]
E2F3 (138164580): transcription factor E2F3 [K06620]
CDKN1B (138171949): cyclin-dependent kinase inhibitor 1B [K06624]
CDKN1A (138150135): cyclin-dependent kinase inhibitor 1A [K06625]
138153099: E3 ubiquitin-protein ligase Mdm2 [K06643; EC 2.3.2.27]
MDM2 (138155852): E3 ubiquitin-protein ligase Mdm2 [K06643; EC 2.3.2.27]
IKBKB (138152084): (RefSeq) inhibitor of nuclear factor kappa-B kinase subunit beta isoform X1 [K07209; EC 2.7.11.10]
IKBKG (138142668): (RefSeq) NF-kappa-B essential modulator isoform X1 [K07210]
138154429: tyrosine-protein phosphatase non-receptor type 11 [K07293; EC 3.1.3.48]
PTPN11 (138156330): tyrosine-protein phosphatase non-receptor type 11 [K07293; EC 3.1.3.48]
NRAS (138162824): GTPase NRas [K07828]
GAB2 (138148313): GRB2-associated-binding protein 2 [K08091]
RUNX1 (138151469): runt-related transcription factor 1 [K08367]
BCR (138167718): (RefSeq) LOW QUALITY PROTEIN: breakpoint cluster region protein [K08878; EC 2.7.11.1]
E2F2 (138154613): transcription factor E2F2 [K09389]
DDB2 (138163891): DNA damage-binding protein 2 [K10140]
138145963: signal transducer and activator of transcription 5A [K11223]
138145964: signal transducer and activator of transcription 5B [K11224]
TGFB1 (138153908): transforming growth factor beta-1 [K13375]
TGFB2 (138144641): transforming growth factor beta-2 [K13376]
TGFB3 (138164261): transforming growth factor beta-3 [K13377]
BAK1 (138150067): Bcl-2 homologous antagonist/killer [K14021]
SHC2 (138172978): SHC-transforming protein 2 [K17447]
SHC3 (138160950): SHC-transforming protein 3 [K17448]
SHC4 (138168967): SHC-transforming protein 4 [K17449]
E2F1 (138153570): transcription factor E2F1 [K17454]
SMAD3 (138169096): mothers against decapentaplegic homolog 3 [K23605]

Name of this pathway: Chronic myeloid leukemia - Petaurus breviceps papuanus (sugar glider)
KEGG pathway pbrv05220
Class: Human Diseases > Cancer: specific types

Chronic myeloid leukemia (CML) is a clonal myeloproliferative disorder of a pluripotent stem cell. The natural history of CML has a triphasic clinical course comprising of an initial chronic phase (CP), which is characterized by expansion of functionally normal myeloid cells, followed by an accelerated phase (AP) and finally a more aggressive blast phase (BP), with loss of terminal differentiation capacity. On the cellular level, CML is associated with a specific chromosome abnormality, the t(9; 22) reciprocal translocation that forms the Philadelphia (Ph) chromosome. The Ph chromosome is the result of a molecular rearrangement between the c-ABL proto-oncogene on chromosome 9 and the BCR (breakpoint cluster region) gene on chromosome 22. The BCR/ABL fusion gene encodes p210 BCR/ABL, an oncoprotein, which, unlike the normal p145 c-Abl, has constitutive tyrosine kinase activity and is predominantly localized in the cytoplasm. While fusion of c-ABL and BCR is believed to be the primary cause of the chronic phase of CML, progression to blast crisis requires other molecular changes. Common secondary abnormalities include mutations in TP53, RB, and p16/INK4A, or overexpression of genes such as EVI1. Additional chromosome translocations are also observed,such as t(3;21)(q26;q22), which generates AML1-EVI1.
